formate assimilation into 5,10-methylenetetrahydrofolate in Scytosiphon promiscuus
Subsystem of 16bestgem Scytosiphon promiscuus MALE, a genome-scale metabolic model of Scytosiphon promiscuus. It holds 3 reactions and 5 genes.

1. Formate:tetrahydrofolate ligase (ADP-forming) (FORMATETHFLIG-RXN)
   a tetrahydrofolate + ATP + formate -> an N10-formyltetrahydrofolate + ADP + phosphate  (cytosol)
   Genes: (S_promiscuus_M_contig4_12437_1) or (S_promiscuus_M_contig38_11764_1) or (S_promiscuus_M_contig11_1699_1) or (S_promiscuus_M_contig5_14836_1)

2. 5,10-Methenyltetrahydrofolate 5-hydrolase(decyclizing) (METHENYLTHFCYCLOHYDRO-RXN)
   a 5,10-methenyltetrahydrofolate + H2O <-> an N10-formyltetrahydrofolate + H+  (cytosol)
   Genes: (S_promiscuus_M_contig38_11764_1) or (S_promiscuus_M_contig4_12437_1) or (S_promiscuus_M_contig11_1699_1) or (S_promiscuus_M_contig5_14836_1)

3. 5,10-methylenetetrahydrofolate:NADP+ oxidoreductase (METHYLENETHFDEHYDROG-NADP-RXN)
   a 5,10-methylenetetrahydrofolate + NADP+ <-> a 5,10-methenyltetrahydrofolate + NADPH  (cytosol)
   Genes: (S_promiscuus_M_contig4_12437_1) or (S_promiscuus_M_contig38_11764_1) or (S_promiscuus_M_contig26_7663_1) or (S_promiscuus_M_contig11_1699_1) or (S_promiscuus_M_contig5_14836_1)

Genes: S_promiscuus_M_contig4_12437_1, S_promiscuus_M_contig38_11764_1, S_promiscuus_M_contig11_1699_1, S_promiscuus_M_contig5_14836_1, S_promiscuus_M_contig26_7663_1